Sulfoquinovose metabolism - Candidatus Ponderosibacter sp. Uisw_141_02
KEGG pathway pond00566
Organism: Candidatus Ponderosibacter sp. Uisw_141_02 (Prokaryotes > Bacteria > Alphaproteobacteria > Ponderosibacter)
Projected from a reference pathway through KEGG orthologs, so not all of it need apply to this organism.
Only part of this genome's gene assignments is listed here.

[Reactions]
* Links (R)-2,3-Dihydroxypropane-1-sulfonate and (2R)-3-Sulfolactate. (R)-2,3-Dihydroxypropane-1-sulfonate + 2 NAD+ + H2O <=> (2R)-3-Sulfolactate + 2 NADH + 2 H+ (R09545, EC 1.1.1.308). Catalysed by sulfopropanediol 3-dehydrogenase: hisD (ABXT40_08975).
* (2R)-3-Sulfolactate <=> 3-Sulfopyruvate. (2R)-3-Sulfolactate + NAD+ <=> 3-Sulfopyruvate + NADH + H+ (R07136, EC 1.1.1.37). Catalysed by malate dehydrogenase: mdh (ABXT40_11000).
